Lysine biosynthesis in Gryllotalpicola protaetiae 2DFW10M-5

Genome GCF_003627055.1 (Actinomycetota); 10 of 12 orthologous groups present.

- MetL1, Aspartate kinase (COG0527; EC 2.7.2.4): D7I44_RS11865 (WP_120789685.1, 434 aa)
- Asd, Aspartate-semialdehyde dehydrogenase (COG0136; EC 1.2.1.11): D7I44_RS11870 (WP_120789686.1, 353 aa)
- DapA, 4-hydroxy-tetrahydrodipicolinate synthase (COG0329; EC 4.3.3.7): D7I44_RS02515 (WP_120788043.1, 302 aa), D7I44_RS06660 (WP_120788771.1, 295 aa), D7I44_RS14000 (WP_120790062.1, 324 aa)
- DapB, 4-hydroxy-tetrahydrodipicolinate reductase (COG0289; EC 1.17.1.8): D7I44_RS13970 (WP_120790057.1, 253 aa)
- DapD, Tetrahydrodipicolinate N-succinyltransferase (COG2171; EC 2.3.1.117): D7I44_RS02735 (WP_120788079.1, 315 aa)
- AbgB, N-acetyldiaminopimelate deacetylase (COG1473; EC 3.5.1.47): D7I44_RS10715 (WP_120789491.1, 446 aa)
- DapF, Diaminopimelate epimerase (COG0253; EC 5.1.1.7): D7I44_RS14060 (WP_120790073.1, 293 aa)
- LysA, Diaminopimelate decarboxylase (COG0019; EC 4.1.1.20): D7I44_RS13295 (WP_120789937.1, 465 aa)
- ARO8, 2-aminoadipate aminotransferase (COG1167; EC 2.6.1.39): D7I44_RS03830 (WP_162940039.1, 479 aa), D7I44_RS04000 (WP_162940044.1, 451 aa), D7I44_RS06890 (WP_245980095.1, 415 aa), D7I44_RS08245 (WP_120789056.1, 463 aa), D7I44_RS08320 (WP_120789069.1, 437 aa), D7I44_RS08910 (WP_245980171.1, 422 aa), D7I44_RS14510 (WP_120790144.1, 468 aa), D7I44_RS18055 (WP_162940057.1, 495 aa)
- LysX, LysW-2-aminoadipate ligase (COG0189; EC 6.3.2.43): D7I44_RS04830 (WP_120788448.1, 397 aa), D7I44_RS10720 (WP_120789492.1, 332 aa)
Not found in this genome: Lys2b (COG3320), Saccharopine reductase (COG1748)
